# External stimuli response > toxic compounds > arsenic > arsenate reductase (ACR2)

Organism: Allium sativum
Source: MapMan bin assignment (PLAZA 5.0)

Genes assigned to this bin (1):
- Asa2G02939

Identifier: 26.7.2.1
Parent bin: External stimuli response > toxic compounds > arsenic
